MapMan bin: Cellular respiration > oxidative phosphorylation > cytochrome c oxidase complex > accessory assembly components > component COX11
Species: Chenopodium quinoa
Database: MapMan bin assignment (MapMan store resource 546)
Identifier: 2.4.5.3.1
Parent bin: Cellular respiration > oxidative phosphorylation > cytochrome c oxidase complex > accessory assembly components

Genes assigned to this bin (2):
- aur62037409-ra
- aur62023515-ra
